293424.17 (emmamglass/bacterialvaginosis_interactions): Glyoxylate and dicarboxylate metabolism
Organism: uncultured Gardnerella sp.
4 reactions and 3 genes.
The model file names no subsystems; reactions are grouped by the subsystem or pathway that their identifiers have in BiGG, VMH, KEGG or MetaCyc, so a group may be only a fragment of its pathway.
Identifiers like cgy:CGLY_10085 are KEGG genes, often of other species, which seem to stand in for this genome's matching genes.

reaction | equation | compartment | EC | gene rule | PMID
Phosphoglycolate Phosphatase, Glyoxysomal | 2-Phosphoglycolate + H2O → Glycolate + Phosphate | cytosol | 3.1.3.18 | cgy:CGLY_10085 or gvg:HMPREF0421_20820 | -
Formyltetrahydrofolate Hydrolase | H2O + 10-Formyltetrahydrofolate ⇌ Formate + H+ + Tetrahydrofolate | cytosol | 3.5.1.10 | tbh:Tbon_13540 | -
glycine synthase | NAD + Glycine + Tetrahydrofolate ⇌ NADH + CO2 + NH3 + 5-10-Methylenetetrahydrofolate | cytosol | 1.4.4.2, 1.8.1.4, 2.1.2.10 | - | -
3-Oxalomalate Glyoxylate-Lyase (Oxaloacetate-Forming) | 3-Oxalomalate ⇌ Glyoxalate + Oxaloacetate | cytosol | 4.1.3.13 | - | -